DNA replication - Anas platyrhynchos (mallard)
KEGG pathway apla03030
Organism: Anas platyrhynchos (mallard) (Eukaryotes > Animals > Birds > Anseriformes)
Derived from the reference map by orthology, which does not show that the pathway is active here.
Class: Genetic Information Processing > Replication and repair

Genes:
SSBP1 (101801333): single-stranded DNA-binding protein, mitochondrial [K03111]
RNASEH1 (101798793): ribonuclease H1 [K03469; EC 3.1.26.4]
RPA1 (101799316): replication protein A 70 kDa DNA-binding subunit [K07466]
PCNA (119713445): proliferating cell nuclear antigen [K04802]
DNA2 (101797686): DNA replication ATP-dependent helicase/nuclease DNA2 isoform X2 [K10742; EC 5.6.2.3, 3.1.-.-]
FEN1 (101804902): LOW QUALITY PROTEIN: flap endonuclease 1 [K04799; EC 3.1.-.-]
LIG1 (101796914): DNA ligase 1 isoform X1 [K10747; EC 6.5.1.1, 6.5.1.6, 6.5.1.7]
POLA1 (101792801): DNA polymerase alpha catalytic subunit isoform X1 [K02320; EC 2.7.7.7]
PRIM1 (113839983): DNA primase small subunit [K02684; EC 2.7.7.102]
PRIM2 (101798619): LOW QUALITY PROTEIN: DNA primase large subunit [K02685]
POLD2 (119715226): LOW QUALITY PROTEIN: DNA polymerase delta subunit 2 [K02328]
POLD3 (101797382): LOW QUALITY PROTEIN: DNA polymerase delta subunit 3 [K03504]
POLE (101790280): DNA polymerase epsilon catalytic subunit A isoform X1 [K02324; EC 2.7.7.7]
113845344: DNA polymerase epsilon catalytic subunit A isoform X1 [K02324; EC 2.7.7.7]
POLE2 (101805197): DNA polymerase epsilon subunit 2 isoform X2 [K02325; EC 2.7.7.7]
POLE3 (101797381): DNA polymerase epsilon subunit 3 [K02326; EC 2.7.7.7]
POLE4 (113845596): DNA polymerase epsilon subunit 4 [K03506; EC 2.7.7.7]
MCM2 (101805049): DNA replication licensing factor MCM2 [K02540; EC 5.6.2.3]
MCM3 (101797341): DNA replication licensing factor MCM3 [K02541; EC 5.6.2.3]
MCM4 (101804977): DNA replication licensing factor MCM4 [K02212; EC 5.6.2.3]
MCM5 (101789950): DNA replication licensing factor MCM5 [K02209; EC 5.6.2.3]
MCM6 (101801579): DNA replication licensing factor MCM6 [K02542; EC 5.6.2.3]
RPA2 (101794627): replication protein A 32 kDa subunit [K10739]
RPA3 (101797991): replication protein A 14 kDa subunit [K10740]
RFC1 (101791622): replication factor C subunit 1 [K10754]
RFC2 (101790369): replication factor C subunit 2 [K10755]
RFC4 (101798395): replication factor C subunit 4 [K10755]
RFC5 (101794103): replication factor C subunit 5 [K10756]
RFC3 (101798240): replication factor C subunit 3 [K10756]
RNASEH2B (101802447): ribonuclease H2 subunit B isoform X1 [K10744]
